Spermidine biosynthesis in Tamilnaduibacter salinus

Class: Amine and polyamine biosynthesis. Proteins placed by automatic annotation (unreviewed entries).

Sub-pathway: spermidine from putrescine
Step 1 of 1: spermidine synthase (EC 2.5.1.16). Genes: speE (CF392_11040, A0A2A2I097)
  S-adenosyl 3-(methylsulfanyl)propylamine + putrescine = S-methyl-5'-thioadenosine + spermidine + H(+) [RHEA:12721]
